Tricarboxylic acid cycle in Grimontia hollisae CIP 101886

Class: Carbohydrate metabolism. Proteins placed by automatic annotation (unreviewed entries).

Sub-pathway: isocitrate from oxaloacetate
Step 1 of 2: citrate synthase (unknown stereospecificity) (EC 2.3.3.16); citrate (Si)-synthase (EC 2.3.3.1). Genes: VHA_003202 (D0IBS5)
  oxaloacetate + acetyl-CoA + H2O = citrate + CoA + H(+) [RHEA:16845]
Step 1 of 2: citrate synthase (unknown stereospecificity) (EC 2.3.3.16); citrate (Si)-synthase (EC 2.3.3.1); 2-methylcitrate synthase (EC 2.3.3.5). Genes: VHA_001317 (D0I6F0)
  oxaloacetate + acetyl-CoA + H2O = citrate + CoA + H(+) [RHEA:16845]
  propanoyl-CoA + oxaloacetate + H2O = (2S,3S)-2-methylcitrate + CoA + H(+) [RHEA:23780]

Sub-pathway: succinate from succinyl-CoA (ligase route)
Step 1 of 1: succinate--CoA ligase (ADP-forming) (EC 6.2.1.5); succinate--CoA ligase (GDP-forming) (EC 6.2.1.4). Genes: sucD (VHA_003194, D0IBR7), sucC (VHA_003195, D0IBR8)
  succinate + ATP + CoA = succinyl-CoA + ADP + phosphate [RHEA:17661]
  GTP + succinate + CoA = succinyl-CoA + GDP + phosphate [RHEA:22120]

Sub-pathway: fumarate from succinate (eukaryal route)
Step 1 of 1: succinate dehydrogenase (EC 1.3.5.1). Genes: VHA_003199 (D0IBS2)
  a quinone + succinate = fumarate + a quinol [RHEA:40523]

Sub-pathway: (S)-malate from fumarate
Step 1 of 1: fumarate hydratase (EC 4.2.1.2). Genes: fumC (VHA_002507, D0I9H0)
  (S)-malate = fumarate + H2O [RHEA:12460]
